Pathway: Teichoic acid biosynthesis - Thiorhodovibrio frisius
KEGG pathway tfri00552
Organism: Thiorhodovibrio frisius (Prokaryotes > Bacteria > other Gammaproteobacteria > Thiorhodovibrio)
Genes are placed on KEGG's reference pathway by orthology. The organism may not use every step.
Only part of this genome's gene assignments is listed here.
Class: Metabolism > Glycan biosynthesis and metabolism

Teichoic acids (TAs) are a class of cell surface glycopolymers found in the cell wall of Gram-positive bacteria. They are anionic polymers consisting of glycerol phosphate (GroP) or ribitol phosphate (RboP) repeat units linked by phosphodiester bonds. There are two types of teichoic acids: wall teichoic acid (WTA), which is attached to peptidoglycan by a disaccharide linkage unit, and lipoteichoic acid (LTA), which is attached to the plasma membrane by the Glc-DAG anchor. The repat units of both WTA and LTA may further be modified by glycosyl residues and/or D-alanine esters, generating structural variations.

Reactions:
- di-trans,poly-cis-Undecaprenyl diphosphate => di-trans,poly-cis-Undecaprenyl phosphate. di-trans,poly-cis-Undecaprenyl diphosphate + H2O <=> di-trans,poly-cis-Undecaprenyl phosphate + Orthophosphate (R05627, EC 3.6.1.27). Catalysed by undecaprenyl-diphosphatase: uppP (Thiofri_03760); undecaprenyl-diphosphatase: Thiofri_05000.
- UDP-D-glucose + 1,2-Diacyl-sn-glycerol => alpha-Glc-DAG. UDP-D-glucose + 1,2-Diacyl-sn-glycerol <=> UDP + alpha-Glc-DAG (R12902, EC 2.4.1.337). Catalysed by 1,2-diacylglycerol 3-alpha-glucosyltransferase: mgtA_1 (Thiofri_00856), epsD (Thiofri_03220).
